A KEGG organism pathway
Organism: Coxiella burnetii RSA 331 (Prokaryotes > Bacteria > other Gammaproteobacteria > Coxiella)
Genes are placed on KEGG's reference pathway by orthology. The organism may not use every step.

Interactions and regulation (reference wiring, genes placed by orthology):
* Key: -> activation, -| inhibition, => induced expression, =| repressed expression, --- binding, -+- dissociation, ..> indirect effect, -/- lost interaction, ... state change.
* qseC -> COXBURSA331_A1372 [qseB] (phosphorylation)

Genes:
* COXBURSA331_A0957: phospho-2-dehydro-3-deoxyheptonate aldolase [K01626; EC 2.5.1.54]
* qseC (COXBURSA331_A1373): sensor protein qseC [K07645; EC 2.7.13.3]
* COXBURSA331_A1372: transcriptional regulatory protein [K07666]
* COXBURSA331_A0063: amino acid antiporter [K20265]
* COXBURSA331_A1501: amino acid permease family protein [K20265]
* COXBURSA331_A1912: AMP-binding domain protein [K01897; EC 6.2.1.3]
* ribD (COXBURSA331_A0758): riboflavin biosynthesis protein RibD [K11752; EC 3.5.4.26, 1.1.1.193]
* COXBURSA331_A2063: oligopeptide ABC transporter, permease protein [K02033]
* COXBURSA331_A2062: oligopeptide ABC transporter, permease protein [K02034]
* oxaA (COXBURSA331_A2122): Inner membrane protein oxaA [K03217]
* secE (COXBURSA331_A0321): preprotein translocase, SecE subunit [K03073]
* secG (COXBURSA331_A1620): preprotein translocase, SecG subunit [K03075]
* secY (COXBURSA331_A0357): preprotein translocase, SecY subunit [K03076]
* yajC (COXBURSA331_A1292): preprotein translocase, YajC subunit [K03210]
* secA (COXBURSA331_A0239): preprotein translocase, SecA subunit [K03070; EC 7.4.2.8]
* ftsY (COXBURSA331_A2108): signal recognition particle-docking protein FtsY [K03110]
* secB (COXBURSA331_A1702): protein-export chaperone SecB [K03071]
* ffh (COXBURSA331_A0559): signal recognition particle protein [K03106; EC 3.6.5.4]

This pathway is Quorum sensing - Coxiella burnetii RSA 331.
KEGG pathway cbs02024
Class: Cellular Processes > Cellular community - prokaryotes
